LPS core biosynthesis in Chryseobacterium piperi

Class: Bacterial outer membrane biogenesis. Proteins placed by automatic annotation (unreviewed entries).

Member: lipid IVA 3-deoxy-D-manno-octulosonic acid transferase (EC 2.4.99.12). Genes: IQ37_01625 (A0A086BLT6)
  lipid IVA (E. coli) + CMP-3-deoxy-beta-D-manno-octulosonate = alpha-Kdo-(2->6)-lipid IVA (E. coli) + CMP + H(+) [RHEA:28066]
